Cellular respiration > glycolysis > cytosolic glycolysis > triose-phosphate isomerase
Brassica napus, MapMan bin assignment (PLAZA 5.0)

Identifier: 2.1.1.3
Parent bin: Cellular respiration > glycolysis > cytosolic glycolysis

Genes assigned to this bin (4):
- A04p04490
- A04p04500
- C04p36910
- C04p36930
